Organism: Trifolium pratense
Source: PlantRegMap
Method: promoter scan with the factor's binding motif, no further support

Genes with the motif in their promoter (1013):
Tp57577_TGAC_v2_gene10029 Tp57577_TGAC_v2_gene10041 Tp57577_TGAC_v2_gene10078 Tp57577_TGAC_v2_gene10082 Tp57577_TGAC_v2_gene10121 Tp57577_TGAC_v2_gene10153 Tp57577_TGAC_v2_gene1016 Tp57577_TGAC_v2_gene10172 Tp57577_TGAC_v2_gene10203 Tp57577_TGAC_v2_gene10213 Tp57577_TGAC_v2_gene10250 Tp57577_TGAC_v2_gene10256 Tp57577_TGAC_v2_gene10277 Tp57577_TGAC_v2_gene10288 Tp57577_TGAC_v2_gene10310 Tp57577_TGAC_v2_gene10347 Tp57577_TGAC_v2_gene10412 Tp57577_TGAC_v2_gene10422 Tp57577_TGAC_v2_gene10457 Tp57577_TGAC_v2_gene10465 Tp57577_TGAC_v2_gene10478 Tp57577_TGAC_v2_gene10483 Tp57577_TGAC_v2_gene105 Tp57577_TGAC_v2_gene10518 Tp57577_TGAC_v2_gene10521
Tp57577_TGAC_v2_gene10528 Tp57577_TGAC_v2_gene10636 Tp57577_TGAC_v2_gene10642 Tp57577_TGAC_v2_gene10668 Tp57577_TGAC_v2_gene10674 Tp57577_TGAC_v2_gene10678 Tp57577_TGAC_v2_gene10711 Tp57577_TGAC_v2_gene10745 Tp57577_TGAC_v2_gene10760 Tp57577_TGAC_v2_gene10887 Tp57577_TGAC_v2_gene11023 Tp57577_TGAC_v2_gene11054 Tp57577_TGAC_v2_gene11093 Tp57577_TGAC_v2_gene11159 Tp57577_TGAC_v2_gene11165 Tp57577_TGAC_v2_gene11193 Tp57577_TGAC_v2_gene11203 Tp57577_TGAC_v2_gene11224 Tp57577_TGAC_v2_gene11271 Tp57577_TGAC_v2_gene11282 Tp57577_TGAC_v2_gene11299 Tp57577_TGAC_v2_gene11483 Tp57577_TGAC_v2_gene11505 Tp57577_TGAC_v2_gene1153 Tp57577_TGAC_v2_gene11551
Tp57577_TGAC_v2_gene11576 Tp57577_TGAC_v2_gene11581 Tp57577_TGAC_v2_gene11608 Tp57577_TGAC_v2_gene11639 Tp57577_TGAC_v2_gene11649 Tp57577_TGAC_v2_gene11671 Tp57577_TGAC_v2_gene11793 Tp57577_TGAC_v2_gene11799 Tp57577_TGAC_v2_gene11872 Tp57577_TGAC_v2_gene11888 Tp57577_TGAC_v2_gene11903 Tp57577_TGAC_v2_gene11916 Tp57577_TGAC_v2_gene11918 Tp57577_TGAC_v2_gene11947 Tp57577_TGAC_v2_gene11948 Tp57577_TGAC_v2_gene11972 Tp57577_TGAC_v2_gene11975 Tp57577_TGAC_v2_gene12030 Tp57577_TGAC_v2_gene12048 Tp57577_TGAC_v2_gene12050 Tp57577_TGAC_v2_gene12053 Tp57577_TGAC_v2_gene12058 Tp57577_TGAC_v2_gene12062 Tp57577_TGAC_v2_gene1209 Tp57577_TGAC_v2_gene12131
Tp57577_TGAC_v2_gene12133 Tp57577_TGAC_v2_gene12142 Tp57577_TGAC_v2_gene12164 Tp57577_TGAC_v2_gene12172 Tp57577_TGAC_v2_gene12174 Tp57577_TGAC_v2_gene12233 Tp57577_TGAC_v2_gene12248 Tp57577_TGAC_v2_gene12285 Tp57577_TGAC_v2_gene12305 Tp57577_TGAC_v2_gene12315 Tp57577_TGAC_v2_gene12347 Tp57577_TGAC_v2_gene12351 Tp57577_TGAC_v2_gene12356 Tp57577_TGAC_v2_gene12382 Tp57577_TGAC_v2_gene12404 Tp57577_TGAC_v2_gene12405 Tp57577_TGAC_v2_gene12414 Tp57577_TGAC_v2_gene12449 Tp57577_TGAC_v2_gene12461 Tp57577_TGAC_v2_gene12503 Tp57577_TGAC_v2_gene12517 Tp57577_TGAC_v2_gene1255 Tp57577_TGAC_v2_gene12556 Tp57577_TGAC_v2_gene126 Tp57577_TGAC_v2_gene12626
Tp57577_TGAC_v2_gene12671 Tp57577_TGAC_v2_gene12732 Tp57577_TGAC_v2_gene12744 Tp57577_TGAC_v2_gene12756 Tp57577_TGAC_v2_gene1277 Tp57577_TGAC_v2_gene12785 Tp57577_TGAC_v2_gene12874 Tp57577_TGAC_v2_gene12890 Tp57577_TGAC_v2_gene12891 Tp57577_TGAC_v2_gene12941 Tp57577_TGAC_v2_gene12944 Tp57577_TGAC_v2_gene12990 Tp57577_TGAC_v2_gene13003 Tp57577_TGAC_v2_gene13024 Tp57577_TGAC_v2_gene13043 Tp57577_TGAC_v2_gene1314 Tp57577_TGAC_v2_gene13151 Tp57577_TGAC_v2_gene1330 Tp57577_TGAC_v2_gene13340 Tp57577_TGAC_v2_gene13351 Tp57577_TGAC_v2_gene13362 Tp57577_TGAC_v2_gene13364 Tp57577_TGAC_v2_gene1341 Tp57577_TGAC_v2_gene13480 Tp57577_TGAC_v2_gene13482
Tp57577_TGAC_v2_gene13683 Tp57577_TGAC_v2_gene13737 Tp57577_TGAC_v2_gene13745 Tp57577_TGAC_v2_gene1376 Tp57577_TGAC_v2_gene13802 Tp57577_TGAC_v2_gene13835 Tp57577_TGAC_v2_gene13837 Tp57577_TGAC_v2_gene13852 Tp57577_TGAC_v2_gene14027 Tp57577_TGAC_v2_gene14098 Tp57577_TGAC_v2_gene14130 Tp57577_TGAC_v2_gene14162 Tp57577_TGAC_v2_gene14170 Tp57577_TGAC_v2_gene1419 Tp57577_TGAC_v2_gene14271 Tp57577_TGAC_v2_gene14293 Tp57577_TGAC_v2_gene14411 Tp57577_TGAC_v2_gene14514 Tp57577_TGAC_v2_gene1459 Tp57577_TGAC_v2_gene14607 Tp57577_TGAC_v2_gene1466 Tp57577_TGAC_v2_gene14660 Tp57577_TGAC_v2_gene14695 Tp57577_TGAC_v2_gene14710 Tp57577_TGAC_v2_gene14746
Tp57577_TGAC_v2_gene14791 Tp57577_TGAC_v2_gene14808 Tp57577_TGAC_v2_gene1488 Tp57577_TGAC_v2_gene1494 Tp57577_TGAC_v2_gene14998 Tp57577_TGAC_v2_gene15034 Tp57577_TGAC_v2_gene15081 Tp57577_TGAC_v2_gene15111 Tp57577_TGAC_v2_gene15161 Tp57577_TGAC_v2_gene15189 Tp57577_TGAC_v2_gene15192 Tp57577_TGAC_v2_gene15206 Tp57577_TGAC_v2_gene15207 Tp57577_TGAC_v2_gene15229 Tp57577_TGAC_v2_gene15264 Tp57577_TGAC_v2_gene15333 Tp57577_TGAC_v2_gene15359 Tp57577_TGAC_v2_gene15367 Tp57577_TGAC_v2_gene15415 Tp57577_TGAC_v2_gene15498 Tp57577_TGAC_v2_gene15611 Tp57577_TGAC_v2_gene15676 Tp57577_TGAC_v2_gene15739 Tp57577_TGAC_v2_gene15770 Tp57577_TGAC_v2_gene15775
Tp57577_TGAC_v2_gene15890 Tp57577_TGAC_v2_gene15946 Tp57577_TGAC_v2_gene1595 Tp57577_TGAC_v2_gene15977 Tp57577_TGAC_v2_gene16037 Tp57577_TGAC_v2_gene1604 Tp57577_TGAC_v2_gene16052 Tp57577_TGAC_v2_gene16069 Tp57577_TGAC_v2_gene16109 Tp57577_TGAC_v2_gene16110 Tp57577_TGAC_v2_gene16171 Tp57577_TGAC_v2_gene16194 Tp57577_TGAC_v2_gene16281 Tp57577_TGAC_v2_gene16359 Tp57577_TGAC_v2_gene16375 Tp57577_TGAC_v2_gene16440 Tp57577_TGAC_v2_gene16452 Tp57577_TGAC_v2_gene16473 Tp57577_TGAC_v2_gene16536 Tp57577_TGAC_v2_gene16644 Tp57577_TGAC_v2_gene16651 Tp57577_TGAC_v2_gene167 Tp57577_TGAC_v2_gene16768 Tp57577_TGAC_v2_gene16792 Tp57577_TGAC_v2_gene16799
Tp57577_TGAC_v2_gene16805 Tp57577_TGAC_v2_gene16820 Tp57577_TGAC_v2_gene16827 Tp57577_TGAC_v2_gene16868 Tp57577_TGAC_v2_gene16926 Tp57577_TGAC_v2_gene16943 Tp57577_TGAC_v2_gene17001 Tp57577_TGAC_v2_gene17003 Tp57577_TGAC_v2_gene1706 Tp57577_TGAC_v2_gene17064 Tp57577_TGAC_v2_gene17097 Tp57577_TGAC_v2_gene17119 Tp57577_TGAC_v2_gene1721 Tp57577_TGAC_v2_gene17213 Tp57577_TGAC_v2_gene17264 Tp57577_TGAC_v2_gene17293 Tp57577_TGAC_v2_gene17341 Tp57577_TGAC_v2_gene17389 Tp57577_TGAC_v2_gene17390 Tp57577_TGAC_v2_gene17407 Tp57577_TGAC_v2_gene17473 Tp57577_TGAC_v2_gene17545 Tp57577_TGAC_v2_gene17589 Tp57577_TGAC_v2_gene17611 Tp57577_TGAC_v2_gene17665
Tp57577_TGAC_v2_gene1767 Tp57577_TGAC_v2_gene17797 Tp57577_TGAC_v2_gene17811 Tp57577_TGAC_v2_gene17820 Tp57577_TGAC_v2_gene17848 Tp57577_TGAC_v2_gene17852 Tp57577_TGAC_v2_gene17873 Tp57577_TGAC_v2_gene17893 Tp57577_TGAC_v2_gene17896 Tp57577_TGAC_v2_gene17987 Tp57577_TGAC_v2_gene18006 Tp57577_TGAC_v2_gene18016 Tp57577_TGAC_v2_gene18019 Tp57577_TGAC_v2_gene18052 Tp57577_TGAC_v2_gene18055 Tp57577_TGAC_v2_gene18073 Tp57577_TGAC_v2_gene18078 Tp57577_TGAC_v2_gene1813 Tp57577_TGAC_v2_gene18228 Tp57577_TGAC_v2_gene18305 Tp57577_TGAC_v2_gene18344 Tp57577_TGAC_v2_gene18450 Tp57577_TGAC_v2_gene18454 Tp57577_TGAC_v2_gene18458 Tp57577_TGAC_v2_gene18459
Tp57577_TGAC_v2_gene18463 Tp57577_TGAC_v2_gene18548 Tp57577_TGAC_v2_gene18583 Tp57577_TGAC_v2_gene18597 Tp57577_TGAC_v2_gene18644 Tp57577_TGAC_v2_gene18665 Tp57577_TGAC_v2_gene18702 Tp57577_TGAC_v2_gene18717 Tp57577_TGAC_v2_gene18719 Tp57577_TGAC_v2_gene18731 Tp57577_TGAC_v2_gene18754 Tp57577_TGAC_v2_gene18804 Tp57577_TGAC_v2_gene18862 Tp57577_TGAC_v2_gene18904 Tp57577_TGAC_v2_gene18917 Tp57577_TGAC_v2_gene18960 Tp57577_TGAC_v2_gene19002 Tp57577_TGAC_v2_gene19103 Tp57577_TGAC_v2_gene19104 Tp57577_TGAC_v2_gene19112 Tp57577_TGAC_v2_gene19143 Tp57577_TGAC_v2_gene19179 Tp57577_TGAC_v2_gene19229 Tp57577_TGAC_v2_gene19233 Tp57577_TGAC_v2_gene19281
Tp57577_TGAC_v2_gene19321 Tp57577_TGAC_v2_gene19324 Tp57577_TGAC_v2_gene19371 Tp57577_TGAC_v2_gene19462 Tp57577_TGAC_v2_gene19496 Tp57577_TGAC_v2_gene19499 Tp57577_TGAC_v2_gene1952 Tp57577_TGAC_v2_gene19522 Tp57577_TGAC_v2_gene19546 Tp57577_TGAC_v2_gene19565 Tp57577_TGAC_v2_gene19586 Tp57577_TGAC_v2_gene19609 Tp57577_TGAC_v2_gene19652 Tp57577_TGAC_v2_gene19654 Tp57577_TGAC_v2_gene19694 Tp57577_TGAC_v2_gene19706 Tp57577_TGAC_v2_gene19719 Tp57577_TGAC_v2_gene1979 Tp57577_TGAC_v2_gene19800 Tp57577_TGAC_v2_gene19856 Tp57577_TGAC_v2_gene1999 Tp57577_TGAC_v2_gene2 Tp57577_TGAC_v2_gene20056 Tp57577_TGAC_v2_gene20094 Tp57577_TGAC_v2_gene20109
Tp57577_TGAC_v2_gene20199 Tp57577_TGAC_v2_gene20251 Tp57577_TGAC_v2_gene20265 Tp57577_TGAC_v2_gene20287 Tp57577_TGAC_v2_gene20452 Tp57577_TGAC_v2_gene20546 Tp57577_TGAC_v2_gene20563 Tp57577_TGAC_v2_gene20623 Tp57577_TGAC_v2_gene2064 Tp57577_TGAC_v2_gene20689 Tp57577_TGAC_v2_gene20742 Tp57577_TGAC_v2_gene2085 Tp57577_TGAC_v2_gene2092 Tp57577_TGAC_v2_gene20957 Tp57577_TGAC_v2_gene20968 Tp57577_TGAC_v2_gene20985 Tp57577_TGAC_v2_gene2102 Tp57577_TGAC_v2_gene21027 Tp57577_TGAC_v2_gene21076 Tp57577_TGAC_v2_gene21149 Tp57577_TGAC_v2_gene21205 Tp57577_TGAC_v2_gene21260 Tp57577_TGAC_v2_gene21273 Tp57577_TGAC_v2_gene21314 Tp57577_TGAC_v2_gene21316
Tp57577_TGAC_v2_gene21340 Tp57577_TGAC_v2_gene21517 Tp57577_TGAC_v2_gene21559 Tp57577_TGAC_v2_gene2156 Tp57577_TGAC_v2_gene21632 Tp57577_TGAC_v2_gene2170 Tp57577_TGAC_v2_gene21726 Tp57577_TGAC_v2_gene21857 Tp57577_TGAC_v2_gene21864 Tp57577_TGAC_v2_gene21906 Tp57577_TGAC_v2_gene22009 Tp57577_TGAC_v2_gene2202 Tp57577_TGAC_v2_gene22020 Tp57577_TGAC_v2_gene2232 Tp57577_TGAC_v2_gene22322 Tp57577_TGAC_v2_gene22325 Tp57577_TGAC_v2_gene22409 Tp57577_TGAC_v2_gene22479 Tp57577_TGAC_v2_gene22483 Tp57577_TGAC_v2_gene22486 Tp57577_TGAC_v2_gene2266 Tp57577_TGAC_v2_gene22710 Tp57577_TGAC_v2_gene22742 Tp57577_TGAC_v2_gene22848 Tp57577_TGAC_v2_gene22918
Tp57577_TGAC_v2_gene22933 Tp57577_TGAC_v2_gene2297 Tp57577_TGAC_v2_gene23072 Tp57577_TGAC_v2_gene23134 Tp57577_TGAC_v2_gene23186 Tp57577_TGAC_v2_gene23197 Tp57577_TGAC_v2_gene23237 Tp57577_TGAC_v2_gene23292 Tp57577_TGAC_v2_gene23310 Tp57577_TGAC_v2_gene23362 Tp57577_TGAC_v2_gene23447 Tp57577_TGAC_v2_gene23461 Tp57577_TGAC_v2_gene23537 Tp57577_TGAC_v2_gene2355 Tp57577_TGAC_v2_gene23581 Tp57577_TGAC_v2_gene23642 Tp57577_TGAC_v2_gene23647 Tp57577_TGAC_v2_gene23662 Tp57577_TGAC_v2_gene23669 Tp57577_TGAC_v2_gene23791 Tp57577_TGAC_v2_gene23843 Tp57577_TGAC_v2_gene23888 Tp57577_TGAC_v2_gene23896 Tp57577_TGAC_v2_gene23917 Tp57577_TGAC_v2_gene2395
Tp57577_TGAC_v2_gene23969 Tp57577_TGAC_v2_gene24026 Tp57577_TGAC_v2_gene24139 Tp57577_TGAC_v2_gene24169 Tp57577_TGAC_v2_gene2418 Tp57577_TGAC_v2_gene24190 Tp57577_TGAC_v2_gene24200 Tp57577_TGAC_v2_gene24252 Tp57577_TGAC_v2_gene24307 Tp57577_TGAC_v2_gene24323 Tp57577_TGAC_v2_gene24326 Tp57577_TGAC_v2_gene24338 Tp57577_TGAC_v2_gene2440 Tp57577_TGAC_v2_gene24410 Tp57577_TGAC_v2_gene24411 Tp57577_TGAC_v2_gene24439 Tp57577_TGAC_v2_gene24442 Tp57577_TGAC_v2_gene24487 Tp57577_TGAC_v2_gene24496 Tp57577_TGAC_v2_gene24526 Tp57577_TGAC_v2_gene24533 Tp57577_TGAC_v2_gene24601 Tp57577_TGAC_v2_gene24619 Tp57577_TGAC_v2_gene24685 Tp57577_TGAC_v2_gene24701
Tp57577_TGAC_v2_gene24731 Tp57577_TGAC_v2_gene24836 Tp57577_TGAC_v2_gene2486 Tp57577_TGAC_v2_gene24886 Tp57577_TGAC_v2_gene24892 Tp57577_TGAC_v2_gene24895 Tp57577_TGAC_v2_gene24920 Tp57577_TGAC_v2_gene24933 Tp57577_TGAC_v2_gene24948 Tp57577_TGAC_v2_gene24979 Tp57577_TGAC_v2_gene24985 Tp57577_TGAC_v2_gene2501 Tp57577_TGAC_v2_gene25063 Tp57577_TGAC_v2_gene25095 Tp57577_TGAC_v2_gene25173 Tp57577_TGAC_v2_gene25200 Tp57577_TGAC_v2_gene25216 Tp57577_TGAC_v2_gene25279 Tp57577_TGAC_v2_gene25286 Tp57577_TGAC_v2_gene25316 Tp57577_TGAC_v2_gene25379 Tp57577_TGAC_v2_gene25386 Tp57577_TGAC_v2_gene25390 Tp57577_TGAC_v2_gene25403 Tp57577_TGAC_v2_gene25419
Tp57577_TGAC_v2_gene2542 Tp57577_TGAC_v2_gene25424 Tp57577_TGAC_v2_gene25493 Tp57577_TGAC_v2_gene25529 Tp57577_TGAC_v2_gene25636 Tp57577_TGAC_v2_gene25639 Tp57577_TGAC_v2_gene25658 Tp57577_TGAC_v2_gene25742 Tp57577_TGAC_v2_gene25756 Tp57577_TGAC_v2_gene25765 Tp57577_TGAC_v2_gene25791 Tp57577_TGAC_v2_gene25806 Tp57577_TGAC_v2_gene25863 Tp57577_TGAC_v2_gene25891 Tp57577_TGAC_v2_gene25915 Tp57577_TGAC_v2_gene25925 Tp57577_TGAC_v2_gene25945 Tp57577_TGAC_v2_gene25990 Tp57577_TGAC_v2_gene2601 Tp57577_TGAC_v2_gene26058 Tp57577_TGAC_v2_gene26097 Tp57577_TGAC_v2_gene26153 Tp57577_TGAC_v2_gene26187 Tp57577_TGAC_v2_gene26237 Tp57577_TGAC_v2_gene26253
Tp57577_TGAC_v2_gene263 Tp57577_TGAC_v2_gene26307 Tp57577_TGAC_v2_gene26347 Tp57577_TGAC_v2_gene26354 Tp57577_TGAC_v2_gene26381 Tp57577_TGAC_v2_gene26402 Tp57577_TGAC_v2_gene26426 Tp57577_TGAC_v2_gene26435 Tp57577_TGAC_v2_gene26467 Tp57577_TGAC_v2_gene26494 Tp57577_TGAC_v2_gene26501 Tp57577_TGAC_v2_gene26523 Tp57577_TGAC_v2_gene2665 Tp57577_TGAC_v2_gene26677 Tp57577_TGAC_v2_gene26716 Tp57577_TGAC_v2_gene26723 Tp57577_TGAC_v2_gene26737 Tp57577_TGAC_v2_gene26752 Tp57577_TGAC_v2_gene26780 Tp57577_TGAC_v2_gene2681 Tp57577_TGAC_v2_gene2682 Tp57577_TGAC_v2_gene26899 Tp57577_TGAC_v2_gene26904 Tp57577_TGAC_v2_gene26946 Tp57577_TGAC_v2_gene2701
Tp57577_TGAC_v2_gene27045 Tp57577_TGAC_v2_gene27065 Tp57577_TGAC_v2_gene2710 Tp57577_TGAC_v2_gene27110 Tp57577_TGAC_v2_gene27139 Tp57577_TGAC_v2_gene27203 Tp57577_TGAC_v2_gene27277 Tp57577_TGAC_v2_gene27325 Tp57577_TGAC_v2_gene27417 Tp57577_TGAC_v2_gene27427 Tp57577_TGAC_v2_gene27476 Tp57577_TGAC_v2_gene27478 Tp57577_TGAC_v2_gene27480 Tp57577_TGAC_v2_gene27482 Tp57577_TGAC_v2_gene27502 Tp57577_TGAC_v2_gene27558 Tp57577_TGAC_v2_gene27603 Tp57577_TGAC_v2_gene27636 Tp57577_TGAC_v2_gene2769 Tp57577_TGAC_v2_gene27719 Tp57577_TGAC_v2_gene27766 Tp57577_TGAC_v2_gene27801 Tp57577_TGAC_v2_gene27806 Tp57577_TGAC_v2_gene27847 Tp57577_TGAC_v2_gene27874
Tp57577_TGAC_v2_gene2795 Tp57577_TGAC_v2_gene2796 Tp57577_TGAC_v2_gene27988 Tp57577_TGAC_v2_gene28127 Tp57577_TGAC_v2_gene28132 Tp57577_TGAC_v2_gene28169 Tp57577_TGAC_v2_gene28174 Tp57577_TGAC_v2_gene2821 Tp57577_TGAC_v2_gene28246 Tp57577_TGAC_v2_gene28434 Tp57577_TGAC_v2_gene2844 Tp57577_TGAC_v2_gene28453 Tp57577_TGAC_v2_gene28456 Tp57577_TGAC_v2_gene28460 Tp57577_TGAC_v2_gene28464 Tp57577_TGAC_v2_gene28477 Tp57577_TGAC_v2_gene28512 Tp57577_TGAC_v2_gene28576 Tp57577_TGAC_v2_gene28627 Tp57577_TGAC_v2_gene28639 Tp57577_TGAC_v2_gene28641 Tp57577_TGAC_v2_gene28643 Tp57577_TGAC_v2_gene2869 Tp57577_TGAC_v2_gene28786 Tp57577_TGAC_v2_gene28816
Tp57577_TGAC_v2_gene28817 Tp57577_TGAC_v2_gene28883 Tp57577_TGAC_v2_gene28884 Tp57577_TGAC_v2_gene28964 Tp57577_TGAC_v2_gene28986 Tp57577_TGAC_v2_gene28993 Tp57577_TGAC_v2_gene28997 Tp57577_TGAC_v2_gene29012 Tp57577_TGAC_v2_gene2906 Tp57577_TGAC_v2_gene2914 Tp57577_TGAC_v2_gene29163 Tp57577_TGAC_v2_gene29256 Tp57577_TGAC_v2_gene29338 Tp57577_TGAC_v2_gene29357 Tp57577_TGAC_v2_gene294 Tp57577_TGAC_v2_gene29401 Tp57577_TGAC_v2_gene29418 Tp57577_TGAC_v2_gene29487 Tp57577_TGAC_v2_gene29499 Tp57577_TGAC_v2_gene29510 Tp57577_TGAC_v2_gene29519 Tp57577_TGAC_v2_gene2953 Tp57577_TGAC_v2_gene29533 Tp57577_TGAC_v2_gene29582 Tp57577_TGAC_v2_gene29732
Tp57577_TGAC_v2_gene29793 Tp57577_TGAC_v2_gene29797 Tp57577_TGAC_v2_gene29809 Tp57577_TGAC_v2_gene29856 Tp57577_TGAC_v2_gene2987 Tp57577_TGAC_v2_gene29905 Tp57577_TGAC_v2_gene29918 Tp57577_TGAC_v2_gene3001 Tp57577_TGAC_v2_gene30115 Tp57577_TGAC_v2_gene30119 Tp57577_TGAC_v2_gene30147 Tp57577_TGAC_v2_gene30176 Tp57577_TGAC_v2_gene30230 Tp57577_TGAC_v2_gene30234 Tp57577_TGAC_v2_gene30257 Tp57577_TGAC_v2_gene30263 Tp57577_TGAC_v2_gene30286 Tp57577_TGAC_v2_gene30331 Tp57577_TGAC_v2_gene30372 Tp57577_TGAC_v2_gene30418 Tp57577_TGAC_v2_gene30501 Tp57577_TGAC_v2_gene30555 Tp57577_TGAC_v2_gene30561 Tp57577_TGAC_v2_gene30564 Tp57577_TGAC_v2_gene30631
Tp57577_TGAC_v2_gene30665 Tp57577_TGAC_v2_gene30736 Tp57577_TGAC_v2_gene30740 Tp57577_TGAC_v2_gene30770 Tp57577_TGAC_v2_gene30787 Tp57577_TGAC_v2_gene30813 Tp57577_TGAC_v2_gene3082 Tp57577_TGAC_v2_gene30827 Tp57577_TGAC_v2_gene30830 Tp57577_TGAC_v2_gene30841 Tp57577_TGAC_v2_gene30854 Tp57577_TGAC_v2_gene30864 Tp57577_TGAC_v2_gene30883 Tp57577_TGAC_v2_gene30940 Tp57577_TGAC_v2_gene3106 Tp57577_TGAC_v2_gene31167 Tp57577_TGAC_v2_gene31183 Tp57577_TGAC_v2_gene31206 Tp57577_TGAC_v2_gene31208 Tp57577_TGAC_v2_gene31256 Tp57577_TGAC_v2_gene31264 Tp57577_TGAC_v2_gene31278 Tp57577_TGAC_v2_gene31347 Tp57577_TGAC_v2_gene31350 Tp57577_TGAC_v2_gene31364
Tp57577_TGAC_v2_gene3146 Tp57577_TGAC_v2_gene31538 Tp57577_TGAC_v2_gene3161 Tp57577_TGAC_v2_gene31641 Tp57577_TGAC_v2_gene31644 Tp57577_TGAC_v2_gene31676 Tp57577_TGAC_v2_gene31724 Tp57577_TGAC_v2_gene31782 Tp57577_TGAC_v2_gene31812 Tp57577_TGAC_v2_gene31855 Tp57577_TGAC_v2_gene31862 Tp57577_TGAC_v2_gene3189 Tp57577_TGAC_v2_gene31892 Tp57577_TGAC_v2_gene31904 Tp57577_TGAC_v2_gene31931 Tp57577_TGAC_v2_gene31961 Tp57577_TGAC_v2_gene31977 Tp57577_TGAC_v2_gene31988 Tp57577_TGAC_v2_gene32014 Tp57577_TGAC_v2_gene32070 Tp57577_TGAC_v2_gene32111 Tp57577_TGAC_v2_gene32158 Tp57577_TGAC_v2_gene32179 Tp57577_TGAC_v2_gene3222 Tp57577_TGAC_v2_gene32226
Tp57577_TGAC_v2_gene32254 Tp57577_TGAC_v2_gene32274 Tp57577_TGAC_v2_gene32292 Tp57577_TGAC_v2_gene32317 Tp57577_TGAC_v2_gene32384 Tp57577_TGAC_v2_gene32428 Tp57577_TGAC_v2_gene3244 Tp57577_TGAC_v2_gene32449 Tp57577_TGAC_v2_gene32460 Tp57577_TGAC_v2_gene32494 Tp57577_TGAC_v2_gene32513 Tp57577_TGAC_v2_gene32562 Tp57577_TGAC_v2_gene32566 Tp57577_TGAC_v2_gene3257 Tp57577_TGAC_v2_gene32588 Tp57577_TGAC_v2_gene32616 Tp57577_TGAC_v2_gene32661 Tp57577_TGAC_v2_gene32708 Tp57577_TGAC_v2_gene32715 Tp57577_TGAC_v2_gene32722 Tp57577_TGAC_v2_gene32757 Tp57577_TGAC_v2_gene32790 Tp57577_TGAC_v2_gene32849 Tp57577_TGAC_v2_gene32874 Tp57577_TGAC_v2_gene32877
Tp57577_TGAC_v2_gene33114 Tp57577_TGAC_v2_gene33141 Tp57577_TGAC_v2_gene33165 Tp57577_TGAC_v2_gene3319 Tp57577_TGAC_v2_gene33262 Tp57577_TGAC_v2_gene33283 Tp57577_TGAC_v2_gene3330 Tp57577_TGAC_v2_gene33302 Tp57577_TGAC_v2_gene33312 Tp57577_TGAC_v2_gene33335 Tp57577_TGAC_v2_gene33369 Tp57577_TGAC_v2_gene33388 Tp57577_TGAC_v2_gene33421 Tp57577_TGAC_v2_gene33435 Tp57577_TGAC_v2_gene33436 Tp57577_TGAC_v2_gene33475 Tp57577_TGAC_v2_gene33509 Tp57577_TGAC_v2_gene3353 Tp57577_TGAC_v2_gene33550 Tp57577_TGAC_v2_gene33552 Tp57577_TGAC_v2_gene33554 Tp57577_TGAC_v2_gene3356 Tp57577_TGAC_v2_gene33579 Tp57577_TGAC_v2_gene33582 Tp57577_TGAC_v2_gene33600
Tp57577_TGAC_v2_gene33658 Tp57577_TGAC_v2_gene3367 Tp57577_TGAC_v2_gene33789 Tp57577_TGAC_v2_gene33796 Tp57577_TGAC_v2_gene33850 Tp57577_TGAC_v2_gene33862 Tp57577_TGAC_v2_gene33892 Tp57577_TGAC_v2_gene33969 Tp57577_TGAC_v2_gene33977 Tp57577_TGAC_v2_gene34075 Tp57577_TGAC_v2_gene34097 Tp57577_TGAC_v2_gene34133 Tp57577_TGAC_v2_gene34140 Tp57577_TGAC_v2_gene34167 Tp57577_TGAC_v2_gene34173 Tp57577_TGAC_v2_gene34197 Tp57577_TGAC_v2_gene34202 Tp57577_TGAC_v2_gene34227 Tp57577_TGAC_v2_gene34234 Tp57577_TGAC_v2_gene34306 Tp57577_TGAC_v2_gene34309 Tp57577_TGAC_v2_gene34339 Tp57577_TGAC_v2_gene34341 Tp57577_TGAC_v2_gene34353 Tp57577_TGAC_v2_gene34384
Tp57577_TGAC_v2_gene34405 Tp57577_TGAC_v2_gene34503 Tp57577_TGAC_v2_gene34532 Tp57577_TGAC_v2_gene34610 Tp57577_TGAC_v2_gene34619 Tp57577_TGAC_v2_gene34630 Tp57577_TGAC_v2_gene34649 Tp57577_TGAC_v2_gene34651 Tp57577_TGAC_v2_gene34667 Tp57577_TGAC_v2_gene34686 Tp57577_TGAC_v2_gene34711 Tp57577_TGAC_v2_gene34729 Tp57577_TGAC_v2_gene34755 Tp57577_TGAC_v2_gene34790 Tp57577_TGAC_v2_gene34825 Tp57577_TGAC_v2_gene34846 Tp57577_TGAC_v2_gene34921 Tp57577_TGAC_v2_gene35067 Tp57577_TGAC_v2_gene35159 Tp57577_TGAC_v2_gene35228 Tp57577_TGAC_v2_gene35230 Tp57577_TGAC_v2_gene35282 Tp57577_TGAC_v2_gene35290 Tp57577_TGAC_v2_gene35291 Tp57577_TGAC_v2_gene35366
Tp57577_TGAC_v2_gene35372 Tp57577_TGAC_v2_gene35386 Tp57577_TGAC_v2_gene354 Tp57577_TGAC_v2_gene35422 Tp57577_TGAC_v2_gene35427 Tp57577_TGAC_v2_gene3544 Tp57577_TGAC_v2_gene35444 Tp57577_TGAC_v2_gene35455 Tp57577_TGAC_v2_gene3550 Tp57577_TGAC_v2_gene35501 Tp57577_TGAC_v2_gene35533 Tp57577_TGAC_v2_gene35628 Tp57577_TGAC_v2_gene35697 Tp57577_TGAC_v2_gene35734 Tp57577_TGAC_v2_gene35758 Tp57577_TGAC_v2_gene35774 Tp57577_TGAC_v2_gene35782 Tp57577_TGAC_v2_gene35860 Tp57577_TGAC_v2_gene35895 Tp57577_TGAC_v2_gene35937 Tp57577_TGAC_v2_gene35968 Tp57577_TGAC_v2_gene36031 Tp57577_TGAC_v2_gene36035 Tp57577_TGAC_v2_gene3610 Tp57577_TGAC_v2_gene36139
Tp57577_TGAC_v2_gene36174 Tp57577_TGAC_v2_gene36233 Tp57577_TGAC_v2_gene36302 Tp57577_TGAC_v2_gene364 Tp57577_TGAC_v2_gene36429 Tp57577_TGAC_v2_gene36434 Tp57577_TGAC_v2_gene36538 Tp57577_TGAC_v2_gene36700 Tp57577_TGAC_v2_gene3671 Tp57577_TGAC_v2_gene36728 Tp57577_TGAC_v2_gene36735 Tp57577_TGAC_v2_gene3674 Tp57577_TGAC_v2_gene36745 Tp57577_TGAC_v2_gene36791 Tp57577_TGAC_v2_gene36797 Tp57577_TGAC_v2_gene36804 Tp57577_TGAC_v2_gene36840 Tp57577_TGAC_v2_gene36921 Tp57577_TGAC_v2_gene3704 Tp57577_TGAC_v2_gene37149 Tp57577_TGAC_v2_gene37163 Tp57577_TGAC_v2_gene37183 Tp57577_TGAC_v2_gene37203 Tp57577_TGAC_v2_gene37240 Tp57577_TGAC_v2_gene37250
Tp57577_TGAC_v2_gene37281 Tp57577_TGAC_v2_gene37384 Tp57577_TGAC_v2_gene3740 Tp57577_TGAC_v2_gene37461 Tp57577_TGAC_v2_gene37480 Tp57577_TGAC_v2_gene37496 Tp57577_TGAC_v2_gene37514 Tp57577_TGAC_v2_gene37524 Tp57577_TGAC_v2_gene37553 Tp57577_TGAC_v2_gene37590 Tp57577_TGAC_v2_gene37610 Tp57577_TGAC_v2_gene37654 Tp57577_TGAC_v2_gene37675 Tp57577_TGAC_v2_gene37763 Tp57577_TGAC_v2_gene37769 Tp57577_TGAC_v2_gene37850 Tp57577_TGAC_v2_gene37872 Tp57577_TGAC_v2_gene37925 Tp57577_TGAC_v2_gene37951 Tp57577_TGAC_v2_gene37960 Tp57577_TGAC_v2_gene37963 Tp57577_TGAC_v2_gene38017 Tp57577_TGAC_v2_gene38071 Tp57577_TGAC_v2_gene38095 Tp57577_TGAC_v2_gene3810
Tp57577_TGAC_v2_gene3812 Tp57577_TGAC_v2_gene38129 Tp57577_TGAC_v2_gene38222 Tp57577_TGAC_v2_gene38231 Tp57577_TGAC_v2_gene38237 Tp57577_TGAC_v2_gene38263 Tp57577_TGAC_v2_gene38298 Tp57577_TGAC_v2_gene38354 Tp57577_TGAC_v2_gene3836 Tp57577_TGAC_v2_gene38389 Tp57577_TGAC_v2_gene38581 Tp57577_TGAC_v2_gene38590 Tp57577_TGAC_v2_gene38593 Tp57577_TGAC_v2_gene38629 Tp57577_TGAC_v2_gene38645 Tp57577_TGAC_v2_gene38650 Tp57577_TGAC_v2_gene38749 Tp57577_TGAC_v2_gene3882 Tp57577_TGAC_v2_gene38826 Tp57577_TGAC_v2_gene38839 Tp57577_TGAC_v2_gene38856 Tp57577_TGAC_v2_gene38864 Tp57577_TGAC_v2_gene38886 Tp57577_TGAC_v2_gene38891 Tp57577_TGAC_v2_gene38906
Tp57577_TGAC_v2_gene3892 Tp57577_TGAC_v2_gene38924 Tp57577_TGAC_v2_gene38955 Tp57577_TGAC_v2_gene38975 Tp57577_TGAC_v2_gene39049 Tp57577_TGAC_v2_gene3915 Tp57577_TGAC_v2_gene39215 Tp57577_TGAC_v2_gene39224 Tp57577_TGAC_v2_gene39227 Tp57577_TGAC_v2_gene39246 Tp57577_TGAC_v2_gene39295 Tp57577_TGAC_v2_gene3941 Tp57577_TGAC_v2_gene39647 Tp57577_TGAC_v2_gene39664 Tp57577_TGAC_v2_gene39681 Tp57577_TGAC_v2_gene39702 Tp57577_TGAC_v2_gene39703 Tp57577_TGAC_v2_gene39768 Tp57577_TGAC_v2_gene39771 Tp57577_TGAC_v2_gene39787 Tp57577_TGAC_v2_gene3980 Tp57577_TGAC_v2_gene39888 Tp57577_TGAC_v2_gene39945 Tp57577_TGAC_v2_gene39955 Tp57577_TGAC_v2_gene39981
Tp57577_TGAC_v2_gene400 Tp57577_TGAC_v2_gene40072 Tp57577_TGAC_v2_gene40085 Tp57577_TGAC_v2_gene40146 Tp57577_TGAC_v2_gene4024 Tp57577_TGAC_v2_gene40281 Tp57577_TGAC_v2_gene40323 Tp57577_TGAC_v2_gene40356 Tp57577_TGAC_v2_gene40431 Tp57577_TGAC_v2_gene405 Tp57577_TGAC_v2_gene4065 Tp57577_TGAC_v2_gene40680 Tp57577_TGAC_v2_gene40741 Tp57577_TGAC_v2_gene4099 Tp57577_TGAC_v2_gene4109 Tp57577_TGAC_v2_gene4242 Tp57577_TGAC_v2_gene425 Tp57577_TGAC_v2_gene4288 Tp57577_TGAC_v2_gene4299 Tp57577_TGAC_v2_gene4347 Tp57577_TGAC_v2_gene4367 Tp57577_TGAC_v2_gene4399 Tp57577_TGAC_v2_gene4405 Tp57577_TGAC_v2_gene4424 Tp57577_TGAC_v2_gene4478
Tp57577_TGAC_v2_gene4498 Tp57577_TGAC_v2_gene4565 Tp57577_TGAC_v2_gene4616 Tp57577_TGAC_v2_gene4682 Tp57577_TGAC_v2_gene4707 Tp57577_TGAC_v2_gene4712 Tp57577_TGAC_v2_gene4730 Tp57577_TGAC_v2_gene4795 Tp57577_TGAC_v2_gene4805 Tp57577_TGAC_v2_gene4819 Tp57577_TGAC_v2_gene4903 Tp57577_TGAC_v2_gene4908 Tp57577_TGAC_v2_gene5004 Tp57577_TGAC_v2_gene5062 Tp57577_TGAC_v2_gene5099 Tp57577_TGAC_v2_gene5114 Tp57577_TGAC_v2_gene5127 Tp57577_TGAC_v2_gene5142 Tp57577_TGAC_v2_gene5202 Tp57577_TGAC_v2_gene5209 Tp57577_TGAC_v2_gene5239 Tp57577_TGAC_v2_gene5270 Tp57577_TGAC_v2_gene5320 Tp57577_TGAC_v2_gene5374 Tp57577_TGAC_v2_gene5383
Tp57577_TGAC_v2_gene5412 Tp57577_TGAC_v2_gene5476 Tp57577_TGAC_v2_gene5629 Tp57577_TGAC_v2_gene5651 Tp57577_TGAC_v2_gene5671 Tp57577_TGAC_v2_gene5699 Tp57577_TGAC_v2_gene5731 Tp57577_TGAC_v2_gene5855 Tp57577_TGAC_v2_gene5875 Tp57577_TGAC_v2_gene5879 Tp57577_TGAC_v2_gene5906 Tp57577_TGAC_v2_gene5925 Tp57577_TGAC_v2_gene6005 Tp57577_TGAC_v2_gene607 Tp57577_TGAC_v2_gene6080 Tp57577_TGAC_v2_gene6082 Tp57577_TGAC_v2_gene6125 Tp57577_TGAC_v2_gene6134 Tp57577_TGAC_v2_gene6224 Tp57577_TGAC_v2_gene6226 Tp57577_TGAC_v2_gene6276 Tp57577_TGAC_v2_gene6332 Tp57577_TGAC_v2_gene6349 Tp57577_TGAC_v2_gene6356 Tp57577_TGAC_v2_gene6408
Tp57577_TGAC_v2_gene6537 Tp57577_TGAC_v2_gene6585 Tp57577_TGAC_v2_gene6654 Tp57577_TGAC_v2_gene6738 Tp57577_TGAC_v2_gene6757 Tp57577_TGAC_v2_gene6792 Tp57577_TGAC_v2_gene6797 Tp57577_TGAC_v2_gene6844 Tp57577_TGAC_v2_gene6853 Tp57577_TGAC_v2_gene6861 Tp57577_TGAC_v2_gene6872 Tp57577_TGAC_v2_gene6874 Tp57577_TGAC_v2_gene6922 Tp57577_TGAC_v2_gene7016 Tp57577_TGAC_v2_gene7036 Tp57577_TGAC_v2_gene707 Tp57577_TGAC_v2_gene7170 Tp57577_TGAC_v2_gene7173 Tp57577_TGAC_v2_gene7178 Tp57577_TGAC_v2_gene7202 Tp57577_TGAC_v2_gene739 Tp57577_TGAC_v2_gene7429 Tp57577_TGAC_v2_gene7554 Tp57577_TGAC_v2_gene7608 Tp57577_TGAC_v2_gene7612
Tp57577_TGAC_v2_gene7635 Tp57577_TGAC_v2_gene767 Tp57577_TGAC_v2_gene7760 Tp57577_TGAC_v2_gene7825 Tp57577_TGAC_v2_gene7881 Tp57577_TGAC_v2_gene7926 Tp57577_TGAC_v2_gene8023 Tp57577_TGAC_v2_gene810 Tp57577_TGAC_v2_gene8116 Tp57577_TGAC_v2_gene8136 Tp57577_TGAC_v2_gene8168 Tp57577_TGAC_v2_gene8183 Tp57577_TGAC_v2_gene8184 Tp57577_TGAC_v2_gene822 Tp57577_TGAC_v2_gene8295 Tp57577_TGAC_v2_gene8339 Tp57577_TGAC_v2_gene8367 Tp57577_TGAC_v2_gene8406 Tp57577_TGAC_v2_gene8464 Tp57577_TGAC_v2_gene8468 Tp57577_TGAC_v2_gene8496 Tp57577_TGAC_v2_gene8515 Tp57577_TGAC_v2_gene8530 Tp57577_TGAC_v2_gene8538 Tp57577_TGAC_v2_gene8584
Tp57577_TGAC_v2_gene8586 Tp57577_TGAC_v2_gene8603 Tp57577_TGAC_v2_gene8665 Tp57577_TGAC_v2_gene8723 Tp57577_TGAC_v2_gene8741 Tp57577_TGAC_v2_gene875 Tp57577_TGAC_v2_gene8774 Tp57577_TGAC_v2_gene8810 Tp57577_TGAC_v2_gene8852 Tp57577_TGAC_v2_gene8856 Tp57577_TGAC_v2_gene8889 Tp57577_TGAC_v2_gene8899 Tp57577_TGAC_v2_gene8933 Tp57577_TGAC_v2_gene895 Tp57577_TGAC_v2_gene8971 Tp57577_TGAC_v2_gene9021 Tp57577_TGAC_v2_gene9067 Tp57577_TGAC_v2_gene9184 Tp57577_TGAC_v2_gene924 Tp57577_TGAC_v2_gene9262 Tp57577_TGAC_v2_gene9281 Tp57577_TGAC_v2_gene9368 Tp57577_TGAC_v2_gene9397 Tp57577_TGAC_v2_gene9400 Tp57577_TGAC_v2_gene9476
Tp57577_TGAC_v2_gene9485 Tp57577_TGAC_v2_gene9492 Tp57577_TGAC_v2_gene9515 Tp57577_TGAC_v2_gene9604 Tp57577_TGAC_v2_gene9617 Tp57577_TGAC_v2_gene967 Tp57577_TGAC_v2_gene974 Tp57577_TGAC_v2_gene9818 Tp57577_TGAC_v2_gene9851 Tp57577_TGAC_v2_gene9853 Tp57577_TGAC_v2_gene9873 Tp57577_TGAC_v2_gene9927 Tp57577_TGAC_v2_gene9986

Regulon: Tp57577_TGAC_v2_gene14263 targets
